FAD biosynthesis in Sphingomonas abaci

Class: Cofactor biosynthesis. Proteins placed by automatic annotation (unreviewed entries).

Sub-pathway: FAD from FMN
Step 1 of 1: FAD synthase (EC 2.7.7.2); riboflavin kinase (EC 2.7.1.26). Genes: GGQ96_003836 (A0A7W7APC0)
  FMN + ATP + H(+) = FAD + diphosphate [RHEA:17237]
  riboflavin + ATP = FMN + ADP + H(+) [RHEA:14357]
